# RNA polymerase - Desulfobaculum bizertense
KEGG pathway pbiz03020
Organism: Desulfobaculum bizertense (Prokaryotes > Bacteria > Thermodesulfobacteriota > Desulfobaculum)
Projected from a reference pathway through KEGG orthologs, so not all of it need apply to this organism.
Class: Genetic Information Processing > Transcription

Genes
- rpoB (LWC08_07930): DNA-directed RNA polymerase subunit beta [K03043; EC 2.7.7.6]
- rpoC (LWC08_07925): DNA-directed RNA polymerase subunit beta' [K03046; EC 2.7.7.6]
- LWC08_07765: DNA-directed RNA polymerase subunit alpha [K03040; EC 2.7.7.6]
- rpoZ (LWC08_05835): DNA-directed RNA polymerase subunit omega [K03060; EC 2.7.7.6]
